MapMan bin: PS > lightreaction > photosystem I
Species: Physcomitrium patens
Database: MapMan bin assignment (MapMan 3, cosmoss V1.6)
Identifier: 1.1.2
Parent bin: PS > lightreaction
Child terms with annotated genes: PS > lightreaction > photosystem I > LHC-I (20); PS > lightreaction > photosystem I > PSI polypeptide subunits (41)

PS > lightreaction > photosystem I > LHC-I (20):
Pp1s158_109V6.1, Pp1s161_32V6.1, Pp1s161_32V6.2, Pp1s197_123V6.1, Pp1s214_86V6.1, Pp1s214_87V6.1, Pp1s214_87V6.2, Pp1s22_380V6.1, Pp1s22_380V6.2, Pp1s241_66V6.1, Pp1s247_7V6.1, Pp1s284_6V6.1, Pp1s32_1V6.1, Pp1s330_37V6.1, Pp1s330_39V6.1, Pp1s429_33V6.1, Pp1s429_33V6.2, Pp1s651_2V6.1, Pp1s651_2V6.2, Pp1s651_2V6.3

PS > lightreaction > photosystem I > PSI polypeptide subunits (41):
Pp1s101_2V6.1, Pp1s107_188V6.1, Pp1s121_54V6.1, Pp1s12_350V6.1, Pp1s143_15V6.1, Pp1s15_328V6.1, Pp1s15_408V6.1, Pp1s165_63V6.1, Pp1s19_276V6.1, Pp1s1_788V6.1, Pp1s206_11V6.1, Pp1s248_60V6.1, Pp1s248_60V6.2, Pp1s248_60V6.3, Pp1s248_61V6.1, Pp1s248_61V6.2, Pp1s248_61V6.3, Pp1s277_57V6.1, Pp1s319_36V6.1, Pp1s334_17V6.1, Pp1s345_25V6.1, Pp1s36_284V6.1, Pp1s36_284V6.2, Pp1s41_267V6.1, Pp1s4_321V6.1,
Pp1s54_165V6.1, Pp1s54_32V6.1, Pp1s59_345V6.1, Pp1s59_345V6.2, Pp1s59_345V6.3, Pp1s59_345V6.4, Pp1s5_384V6.1, Pp1s5_396V6.1, Pp1s74_135V6.1, Pp1s77_69V6.1, Pp1s78_205V6.1, Pp1s80_23V6.1, Pp1s83_246V6.1, Pp1s89_62V6.1, Pp1s98_136V6.1, Pp1s98_136V6.2
